(S)-allantoin degradation in Colletotrichum gloeosporioides

Class: Nitrogen metabolism. Proteins placed by automatic annotation (unreviewed entries).

Sub-pathway: allantoate from (S)-allantoin
Step 1 of 1: allantoinase (EC 3.5.2.5). Genes: GCG54_00003098 (A0A8H4FQN5)
  (S)-allantoin + H2O = allantoate + H(+) [RHEA:17029]
